# Carbapenem biosynthesis - Halarchaeum sp. CBA1220
KEGG pathway halr00332
Organism: Halarchaeum sp. CBA1220 (Prokaryotes > Archaea > Methanobacteriota > Halarchaeum)
Derived from the reference map by orthology, which does not show that the pathway is active here.
Class: Metabolism > Biosynthesis of other secondary metabolites

Reactions:
* L-Glutamate => L-Glutamyl 5-phosphate. ATP + L-Glutamate <=> ADP + L-Glutamyl 5-phosphate (R00239, EC 2.7.2.11). Catalysed by glutamate 5-kinase: proB (EFA46_008815).
* L-Glutamyl 5-phosphate => L-Glutamate 5-semialdehyde. L-Glutamate 5-semialdehyde + Orthophosphate + NADP+ <=> L-Glutamyl 5-phosphate + NADPH + H+ (R03313, EC 1.2.1.41). Catalysed by glutamate-5-semialdehyde dehydrogenase: EFA46_008820.
